Organism: Dyadobacter fermentans DSM 18053, genome GCF_000023125.1 (Bacteroidota); 9 of 10 orthologous groups of one pathway present.

- PyrB, Asparta (COG0540; Hte carbamoyltransferase, catalytic subunit): DFER_RS13125 (WP_015812124.1, 306 aa)
- AllB, Dihydroorotase (COG0044; EC 3.5.2.3): DFER_RS18310 (WP_015813141.1, 453 aa), DFER_RS22260 (WP_015813909.1, 427 aa)
- PyrD, Dihydroorotate dehydrogenase (COG0167; EC 1.3.5.2): DFER_RS15795 (WP_015812648.1, 343 aa)
- PyrE, Orotate phosphoribosyltransferase (COG0461; EC 2.4.2.10): DFER_RS01170 (WP_012779858.1, 213 aa)
- PyrF, Orotidine-5'-phosphate decarboxylase (COG0284; EC 4.1.1.23): DFER_RS14655 (WP_015812430.1, 274 aa)
- Adk, Adenylate kinase (COG0563; EC 2.7.4.3): DFER_RS20365 (WP_015813538.1, 190 aa)
- PyrH, Uridylate kinase (COG0528; EC 2.7.4.22): DFER_RS14815 (WP_015812462.1, 240 aa)
- Ndk, Nucleoside diphosphate kinase (COG0105; EC 2.7.4.6): DFER_RS21830 (WP_015813827.1, 139 aa)
- PyrG, CTP synthase (UTP-ammonia lyase) (COG0504; EC 6.3.4.2): DFER_RS05675 (WP_015810654.1, 554 aa)
Not found in this genome: PyrC (COG0418)

Pathway or system: Pyrimidine biosynthesis.
